Fatty acid biosynthesis - Nitrosopumilus ureiphilus
KEGG pathway nue00061
Organism: Nitrosopumilus ureiphilus (Prokaryotes > Archaea > Nitrososphaerota > Nitrosopumilus)
Derived from the reference map by orthology, which does not show that the pathway is active here.
Class: Metabolism > Lipid metabolism

Reactions:
Acetoacetyl-[acp] <=> (3R)-3-Hydroxybutanoyl-[acyl-carrier protein]. (3R)-3-Hydroxybutanoyl-[acyl-carrier protein] + NADP+ <=> Acetoacetyl-[acp] + NADPH + H+ (R04533, EC 1.1.1.100). Catalysed by 3-oxoacyl-[acyl-carrier protein] reductase: C5F50_00965.
3-Oxohexanoyl-[acp] <=> (3R)-3-Hydroxyhexanoyl-[acyl-carrier protein]. (3R)-3-Hydroxyhexanoyl-[acyl-carrier protein] + NADP+ <=> 3-Oxohexanoyl-[acp] + NADPH + H+ (R04953, EC 1.1.1.100). Catalysed by 3-oxoacyl-[acyl-carrier protein] reductase: C5F50_00965.
3-Oxooctanoyl-[acp] <=> (3R)-3-Hydroxyoctanoyl-[acyl-carrier protein]. (3R)-3-Hydroxyoctanoyl-[acyl-carrier protein] + NADP+ <=> 3-Oxooctanoyl-[acp] + NADPH + H+ (R04536, EC 1.1.1.100). Catalysed by 3-oxoacyl-[acyl-carrier protein] reductase: C5F50_00965.
3-Oxodecanoyl-[acp] <=> (3R)-3-Hydroxydecanoyl-[acyl-carrier protein]. (3R)-3-Hydroxydecanoyl-[acyl-carrier protein] + NADP+ <=> 3-Oxodecanoyl-[acp] + NADPH (R04534, EC 1.1.1.100). Catalysed by 3-oxoacyl-[acyl-carrier protein] reductase: C5F50_00965.
3-Oxododecanoyl-[acp] <=> (3R)-3-Hydroxydodecanoyl-[acyl-carrier protein]. (3R)-3-Hydroxydodecanoyl-[acyl-carrier protein] + NADP+ <=> 3-Oxododecanoyl-[acp] + NADPH + H+ (R04964, EC 1.1.1.100). Catalysed by 3-oxoacyl-[acyl-carrier protein] reductase: C5F50_00965.
3-Oxotetradecanoyl-[acp] <=> (3R)-3-Hydroxytetradecanoyl-[acyl-carrier protein]. (3R)-3-Hydroxytetradecanoyl-[acyl-carrier protein] + NADP+ <=> 3-Oxotetradecanoyl-[acp] + NADPH + H+ (R04566, EC 1.1.1.100). Catalysed by 3-oxoacyl-[acyl-carrier protein] reductase: C5F50_00965.
3-Oxohexadecanoyl-[acp] <=> (3R)-3-Hydroxypalmitoyl-[acyl-carrier protein]. (3R)-3-Hydroxypalmitoyl-[acyl-carrier protein] + NADP+ <=> 3-Oxohexadecanoyl-[acp] + NADPH + H+ (R04543, EC 1.1.1.100). Catalysed by 3-oxoacyl-[acyl-carrier protein] reductase: C5F50_00965.
3-Oxoacyl-[acyl-carrier protein] <=> (3R)-3-Hydroxyacyl-[acyl-carrier protein]. (3R)-3-Hydroxyacyl-[acyl-carrier protein] + NADP+ <=> 3-Oxoacyl-[acyl-carrier protein] + NADPH + H+ (R02767, EC 1.1.1.100). Catalysed by 3-oxoacyl-[acyl-carrier protein] reductase: C5F50_00965.
3-Oxostearoyl-[acp] <=> (3R)-3-Hydroxyoctadecanoyl-[acyl-carrier protein]. 3-Oxostearoyl-[acp] + NADPH + H+ <=> (3R)-3-Hydroxyoctadecanoyl-[acyl-carrier protein] + NADP+ (R07763, EC 1.1.1.100). Catalysed by 3-oxoacyl-[acyl-carrier protein] reductase: C5F50_00965.

Other genes on the map:
C5F50_00790: acyl carrier protein [K02078]
